Lysine biosynthesis in Yoonia vestfoldensis SMR4r

Genome GCF_002158905.1 (Alphaproteobacteria); 12 of 12 orthologous groups present.

- MetL1, Aspartate kinase (COG0527; EC 2.7.2.4): LOKVESSMR4R_RS03485 (WP_087206326.1, 412 aa)
- Asd, Aspartate-semialdehyde dehydrogenase (COG0136; EC 1.2.1.11): LOKVESSMR4R_RS01515 (WP_087205994.1, 340 aa)
- DapA, 4-hydroxy-tetrahydrodipicolinate synthase (COG0329; EC 4.3.3.7): LOKVESSMR4R_RS14095 (WP_087213293.1, 290 aa), LOKVESSMR4R_RS15270 (WP_087210211.1, 305 aa), LOKVESSMR4R_RS16875 (WP_087211038.1, 299 aa)
- DapB, 4-hydroxy-tetrahydrodipicolinate reductase (COG0289; EC 1.17.1.8): LOKVESSMR4R_RS00815 (WP_087205852.1, 269 aa)
- DapD, Tetrahydrodipicolinate N-succinyltransferase (COG2171; EC 2.3.1.117): LOKVESSMR4R_RS14520 (WP_087209808.1, 275 aa)
- AbgB, N-acetyldiaminopimelate deacetylase (COG1473; EC 3.5.1.47): LOKVESSMR4R_RS08100 (WP_087207339.1, 386 aa), LOKVESSMR4R_RS09055 (WP_087207698.1, 387 aa)
- DapF, Diaminopimelate epimerase (COG0253; EC 5.1.1.7): LOKVESSMR4R_RS18095 (WP_087213557.1, 272 aa)
- LysA, Diaminopimelate decarboxylase (COG0019; EC 4.1.1.20): LOKVESSMR4R_RS05305 (WP_087206627.1, 364 aa), LOKVESSMR4R_RS14150 (WP_087209609.1, 422 aa)
- ARO8, 2-aminoadipate aminotransferase (COG1167; EC 2.6.1.39): LOKVESSMR4R_RS07190 (WP_087207039.1, 474 aa)
- LysX, LysW-2-aminoadipate ligase (COG0189; EC 6.3.2.43): LOKVESSMR4R_RS13735 (WP_087209424.1, 319 aa), LOKVESSMR4R_RS18780 (WP_087212016.1, 301 aa)
- Lys2b, 2-aminoadipate reductase (COG3320; EC 1.2.1.31): LOKVESSMR4R_RS00385 (WP_087205713.1, 933 aa), LOKVESSMR4R_RS09510 (WP_087212946.1, 936 aa)
- Saccharopine reductase, EC 1.5.1.10 (COG1748): LOKVESSMR4R_RS05300 (WP_087206626.1, 414 aa)
